Molybdopterin biosynthesis in Crypturellus soui

Class: Cofactor biosynthesis. Proteins placed by automatic annotation (unreviewed entries).

Member: molybdopterin molybdotransferase (EC 2.10.1.1); molybdopterin adenylyltransferase (EC 2.7.7.75). Genes: Gphn (CRYSOU_R00379, A0A7K4KJ20)
  adenylyl-molybdopterin + molybdate = Mo-molybdopterin + AMP + H(+) [RHEA:35047]
  molybdopterin + ATP + H(+) = adenylyl-molybdopterin + diphosphate [RHEA:31331]
Member: cyclic pyranopterin monophosphate synthase (EC 4.6.1.17); GTP 3',8-cyclase (EC 4.1.99.22). Genes: Mocs1 (CRYSOU_R12309, A0A7K4KAD8)
  (8S)-3',8-cyclo-7,8-dihydroguanosine 5'-triphosphate = cyclic pyranopterin phosphate + diphosphate [RHEA:49580]
  GTP + AH2 + S-adenosyl-L-methionine = (8S)-3',8-cyclo-7,8-dihydroguanosine 5'-triphosphate + 5'-deoxyadenosine + L-methionine + A + H(+) [RHEA:49576]
